Ubiquinone and other terpenoid-quinone biosynthesis in Flavobacterium frigidarium
Subsystem of Flavobacterium_frigidarium_A3_bc50_testmultiplegenomes (TheMEMOLab/SalmonMicrobialGenomeAtlas_SMGA), a genome-scale metabolic model of Flavobacterium frigidarium. It holds 18 reactions and 7 genes.

reaction | equation | compartment | EC | gene rule | PMID
Chorismate pyruvate lyase | chorismate => 4-hydroxybenzoate + Pyruvate | cytosol | 4.1.3.40 | - | -
Hydroxybenzoate octaprenyltransferase | 4-hydroxybenzoate + all-trans-Octaprenyl diphosphate => 3-Octaprenyl-4-hydroxybenzoate + Diphosphate | cytosol | 2.5.1.39 | - | -
Octaprenyl-hydroxybenzoate decarboxylase | 3-Octaprenyl-4-hydroxybenzoate + H+ => 2-Octaprenylphenol + CO2 | cytosol | 4.1.1.98 | - | -
2-Octaprenylphenol hydroxylase (anaerobic) | 2-Octaprenylphenol + 2 ATP + 3 H2O + NAD+ => 2-Octaprenyl-6-hydroxyphenol + 2 ADP + 3 H+ + NADH + 2 phosphate | cytosol | - | - | -
2-octaprenyl-6-hydroxyphenol methylase | 2-Octaprenyl-6-hydroxyphenol + S-Adenosyl-L-methionine => 2-Octaprenyl-6-methoxyphenol + S-Adenosyl-L-homocysteine + H+ | cytosol | 2.1.1.222 | - | -
2-octaprenyl-6-methoxyphenol hydroxylase (anaerobic) | 2-Octaprenyl-6-methoxyphenol + 2 ATP + 3 H2O + NAD+ => 2-Octaprenyl-6-methoxy-1,4-benzoquinol + 2 ADP + 3 H+ + NADH + 2 phosphate | cytosol | - | - | -
2-Octaprenyl-6-methoxy-benzoquinol methylase | 2-Octaprenyl-6-methoxy-1,4-benzoquinol + S-Adenosyl-L-methionine => 2-Octaprenyl-3-methyl-6-methoxy- 1,4-benzoquinol + S-Adenosyl-L-homocysteine + H+ | cytosol | 2.1.1.201 | - | -
2-Octaprenyl-3-methyl-6-methoxy-1,4-benzoquinol hydroxylase (anaerobic) | 2-Octaprenyl-3-methyl-6-methoxy- 1,4-benzoquinol + 2 ATP + 3 H2O + NAD+ => 2-Octaprenyl-3-methyl-5-hydroxy-6-methoxy-1,4-benzoquinol + 2 ADP + 3 H+ + NADH + 2 phosphate | cytosol | - | - | -
3-Dimethylubiquinonol 3-methyltransferase | 2-Octaprenyl-3-methyl-5-hydroxy-6-methoxy-1,4-benzoquinol + S-Adenosyl-L-methionine => S-Adenosyl-L-homocysteine + H+ + Ubiquinol-8 | cytosol | 2.1.1.64 | - | -
isochorismate synthase | chorismate <=> Isochorismate | cytosol | 5.4.4.2 | Flavobacterium_frigidarium_A3_bc50__testmultiplegenomes.RAST.CDS.1161 or Flavobacterium_frigidarium_A3_bc50__testmultiplegenomes.RAST.CDS.1161 | -
2-succinyl-5-enolpyruvyl-6-hydroxy-3-cyclohexene-1-carboxylic-acid synthase | 2-Oxoglutarate + H+ + Isochorismate => 2-Succinyl-5-enolpyruvyl-6-hydroxy-3-cyclohexene-1-carboxylate + CO2 | cytosol | - | Flavobacterium_frigidarium_A3_bc50__testmultiplegenomes.RAST.CDS.2106 | -
2-succinyl-6-hydroxy-2,4-cyclohexadiene-1-carboxylate synthase | 2-Succinyl-5-enolpyruvyl-6-hydroxy-3-cyclohexene-1-carboxylate => 2-Succinyl-6-hydroxy-2,4-cyclohexadiene-1-carboxylate + Pyruvate | cytosol | 4.2.99.20 | - | -
O-succinylbenzoate-CoA synthase | 2-Succinyl-6-hydroxy-2,4-cyclohexadiene-1-carboxylate => H2O + o-Succinylbenzoate | cytosol | 4.2.1.113 | Flavobacterium_frigidarium_A3_bc50__testmultiplegenomes.RAST.CDS.2095 | -
o-succinylbenzoate-CoA ligase | ATP + CoA + o-Succinylbenzoate => AMP + Diphosphate + O-Succinylbenzoyl-CoA | cytosol | 6.2.1.26 | Flavobacterium_frigidarium_A3_bc50__testmultiplegenomes.RAST.CDS.2399 | -
1,4-dihydroxy-2-naphthoyl-CoA synthase | H+ + O-Succinylbenzoyl-CoA => 1,4-Dihydroxy-2-naphthoyl-CoA + H2O | cytosol | - | Flavobacterium_frigidarium_A3_bc50__testmultiplegenomes.RAST.CDS.2101 | -
naphthoate synthase | O-Succinylbenzoyl-CoA => CoA + 1,4-Dihydroxy-2-naphthoate | cytosol | 4.1.3.36 | Flavobacterium_frigidarium_A3_bc50__testmultiplegenomes.RAST.CDS.2101 | -
1,4-dihydroxy-2-naphthoate octaprenyltransferase | 1,4-Dihydroxy-2-naphthoate + H+ + all-trans-Octaprenyl diphosphate => 2-Demethylmenaquinol 8 + CO2 + Diphosphate | cytosol | 2.5.1.74 | Flavobacterium_frigidarium_A3_bc50__testmultiplegenomes.RAST.CDS.2098 | -
S-adenosylmethione:2-demthylmenaquinole methyltransferase (menaquinone 8) | 2-Demethylmenaquinol 8 + S-Adenosyl-L-methionine => S-Adenosyl-L-homocysteine + H+ + Menaquinol 8 | cytosol | 2.1.1.163 | Flavobacterium_frigidarium_A3_bc50__testmultiplegenomes.RAST.CDS.591 | -

Genes: Flavobacterium_frigidarium_A3_bc50__testmultiplegenomes.RAST.CDS.591, Flavobacterium_frigidarium_A3_bc50__testmultiplegenomes.RAST.CDS.2098, Flavobacterium_frigidarium_A3_bc50__testmultiplegenomes.RAST.CDS.2101, Flavobacterium_frigidarium_A3_bc50__testmultiplegenomes.RAST.CDS.1161, Flavobacterium_frigidarium_A3_bc50__testmultiplegenomes.RAST.CDS.2106, Flavobacterium_frigidarium_A3_bc50__testmultiplegenomes.RAST.CDS.2399, Flavobacterium_frigidarium_A3_bc50__testmultiplegenomes.RAST.CDS.2095